ADP-L-glycero-beta-D-manno-heptose biosynthesis in Ignatzschineria ureiclastica

Class: Nucleotide-sugar biosynthesis. Proteins placed by automatic annotation (unreviewed entries).

Sub-pathway: ADP-L-glycero-beta-D-manno-heptose from D-glycero-beta-D-manno-heptose 7-phosphate
Step 3 of 4: D-glycero-beta-D-manno-heptose 1-phosphate adenylyltransferase (EC 2.7.7.70); D-glycero-beta-D-manno-heptose-7-phosphate kinase (EC 2.7.1.167). Genes: hldE (DC083_05355, A0A2U2AF88)
  D-glycero-beta-D-manno-heptose 1-phosphate + ATP + H(+) = ADP-D-glycero-beta-D-manno-heptose + diphosphate [RHEA:27465]
  D-glycero-beta-D-manno-heptose 7-phosphate + ATP = D-glycero-beta-D-manno-heptose 1,7-bisphosphate + ADP + H(+) [RHEA:27473]
